One subsystem of EMBL GEMs Cesiribacter andamanensis AMV16, a genome-scale metabolic model of Cesiribacter andamanensis AMV16: 116 reactions and 41 genes.
The model file names no subsystems; reactions are grouped by the subsystem or pathway that their identifiers have in BiGG, VMH, KEGG or MetaCyc, so a group may be only a fragment of its pathway.

reaction | equation | compartment | EC | gene rule | PMID
3-oxoacyl-[acyl-carrier-protein] reductase (n-C4:0) | Acetoacetyl-ACP + H+ + Nicotinamide adenine dinucleotide phosphate - reduced ⇌ (3R)-3-Hydroxyacyl-[acyl-carrier protein] + Nicotinamide adenine dinucleotide phosphate | cytosol | 1.1.1.100 | WP_009195336.1 or WP_009196827.1 or WP_083879798.1 | -
3-hydroxyacyl-[acyl-carrier-protein] dehydratase (n-C4:0) | (3R)-3-Hydroxyacyl-[acyl-carrier protein] → But-2-enoyl-[acyl-carrier protein] + H2O | cytosol | 4.2.1.58 | - | -
Enoyl-[acyl-carrier-protein] reductase (NADH) (n-C4:0) | But-2-enoyl-[acyl-carrier protein] + H+ + Nicotinamide adenine dinucleotide - reduced → Butyryl-ACP (n-C4:0ACP) + Nicotinamide adenine dinucleotide | cytosol | 2.3.1.- | WP_009195101.1 | -
3-oxoacyl-[acyl-carrier-protein] synthase (n-C6:0) | Butyryl-ACP (n-C4:0ACP) + H+ + Malonyl-[acyl-carrier protein] → 3-Oxohexanoyl-[acyl-carrier protein] + Acyl carrier protein + CO2 | cytosol | 2.3.1.86 | WP_009195175.1 or WP_009195536.1 or WP_009196163.1 or WP_009196358.1 | -
3-oxoacyl-[acyl-carrier-protein] reductase (n-C6:0) | 3-Oxohexanoyl-[acyl-carrier protein] + H+ + Nicotinamide adenine dinucleotide phosphate - reduced ⇌ (R)-3-Hydroxyhexanoyl-[acyl-carrier protein] + Nicotinamide adenine dinucleotide phosphate | cytosol | 2.3.1.86 | WP_009195336.1 or WP_009196827.1 or WP_083879798.1 | -
3-hydroxyacyl-[acyl-carrier-protein] dehydratase (n-C6:0) | (R)-3-Hydroxyhexanoyl-[acyl-carrier protein] → H2O + Trans-Hex-2-enoyl-[acyl-carrier protein] | cytosol | 4.2.1.59 | - | -
Enoyl-[acyl-carrier-protein] reductase (NADH) (n-C6:0) | H+ + Nicotinamide adenine dinucleotide - reduced + Trans-Hex-2-enoyl-[acyl-carrier protein] → Hexanoyl-ACP (n-C6:0ACP) + Nicotinamide adenine dinucleotide | cytosol | 2.3.1.- | WP_009195101.1 | -
3-oxoacyl-[acyl-carrier-protein] synthase (n-C8:0) | H+ + Hexanoyl-ACP (n-C6:0ACP) + Malonyl-[acyl-carrier protein] → 3-Oxooctanoyl-[acyl-carrier protein] + Acyl carrier protein + CO2 | cytosol | 2.3.1.86 | WP_009195175.1 or WP_009195536.1 or WP_009196163.1 or WP_009196358.1 | -
3-oxoacyl-[acyl-carrier-protein] reductase (n-C8:0) | 3-Oxooctanoyl-[acyl-carrier protein] + H+ + Nicotinamide adenine dinucleotide phosphate - reduced ⇌ (R)-3-Hydroxyoctanoyl-[acyl-carrier protein] + Nicotinamide adenine dinucleotide phosphate | cytosol | 2.3.1.86 | WP_009195336.1 or WP_009196827.1 or WP_083879798.1 | -
3-hydroxyacyl-[acyl-carrier-protein] dehydratase (n-C8:0) | (R)-3-Hydroxyoctanoyl-[acyl-carrier protein] → H2O + Trans-Oct-2-enoyl-[acyl-carrier protein] | cytosol | 4.2.1.59 | - | -
Enoyl-[acyl-carrier-protein] reductase (NADH) (n-C8:0) | H+ + Nicotinamide adenine dinucleotide - reduced + Trans-Oct-2-enoyl-[acyl-carrier protein] → Nicotinamide adenine dinucleotide + Octanoyl-ACP (n-C8:0ACP) | cytosol | 2.3.1.- | WP_009195101.1 | -
3-oxoacyl-[acyl-carrier-protein] synthase (n-C10:0) | H+ + Malonyl-[acyl-carrier protein] + Octanoyl-ACP (n-C8:0ACP) → 3-Oxodecanoyl-[acyl-carrier protein] + Acyl carrier protein + CO2 | cytosol | 2.3.1.86 | WP_009195175.1 or WP_009195536.1 or WP_009196163.1 or WP_009196358.1 | -
3-oxoacyl-[acyl-carrier-protein] reductase (n-C10:0) | 3-Oxodecanoyl-[acyl-carrier protein] + H+ + Nicotinamide adenine dinucleotide phosphate - reduced ⇌ (R)-3-Hydroxydecanoyl-[acyl-carrier protein] + Nicotinamide adenine dinucleotide phosphate | cytosol | 2.3.1.86 | WP_009195336.1 or WP_009196827.1 or WP_083879798.1 | -
3-hydroxyacyl-[acyl-carrier-protein] dehydratase (n-C10:0) | (R)-3-Hydroxydecanoyl-[acyl-carrier protein] → H2O + Trans-Dec-2-enoyl-[acyl-carrier protein] | cytosol | 4.2.1.59 | - | -
Enoyl-[acyl-carrier-protein] reductase (NADH) (n-C10:0) | H+ + Nicotinamide adenine dinucleotide - reduced + Trans-Dec-2-enoyl-[acyl-carrier protein] → Decanoyl-ACP (n-C10:0ACP) + Nicotinamide adenine dinucleotide | cytosol | 2.3.1.- | WP_009195101.1 | -
3-oxoacyl-[acyl-carrier-protein] synthase (n-C12:0) | Decanoyl-ACP (n-C10:0ACP) + H+ + Malonyl-[acyl-carrier protein] → 3-Oxododecanoyl-[acyl-carrier protein] + Acyl carrier protein + CO2 | cytosol | 2.3.1.86 | WP_009195175.1 or WP_009195536.1 or WP_009196163.1 or WP_009196358.1 | -
3-oxoacyl-[acyl-carrier-protein] reductase (n-C12:0) | 3-Oxododecanoyl-[acyl-carrier protein] + H+ + Nicotinamide adenine dinucleotide phosphate - reduced ⇌ (R)-3-Hydroxydodecanoyl-[acyl-carrier protein] + Nicotinamide adenine dinucleotide phosphate | cytosol | 2.3.1.86 | WP_009195336.1 or WP_009196827.1 or WP_083879798.1 | -
3-hydroxyacyl-[acyl-carrier-protein] dehydratase (n-C12:0) | (R)-3-Hydroxydodecanoyl-[acyl-carrier protein] → H2O + Trans-Dodec-2-enoyl-[acyl-carrier protein] | cytosol | 4.2.1.59 | - | -
Enoyl-[acyl-carrier-protein] reductase (NADH) (n-C12:0) | H+ + Nicotinamide adenine dinucleotide - reduced + Trans-Dodec-2-enoyl-[acyl-carrier protein] → Dodecanoyl-ACP (n-C12:0ACP) + Nicotinamide adenine dinucleotide | cytosol | 2.3.1.- | WP_009195101.1 | -
3-oxoacyl-[acyl-carrier-protein] synthase (n-C14:0) | Dodecanoyl-ACP (n-C12:0ACP) + H+ + Malonyl-[acyl-carrier protein] → 3-Oxotetradecanoyl-[acyl-carrier protein] + Acyl carrier protein + CO2 | cytosol | 2.3.1.86 | WP_009195175.1 or WP_009195536.1 or WP_009196163.1 or WP_009196358.1 | -
3-oxoacyl-[acyl-carrier-protein] reductase (n-C14:0) | 3-Oxotetradecanoyl-[acyl-carrier protein] + H+ + Nicotinamide adenine dinucleotide phosphate - reduced ⇌ (R)-3-Hydroxytetradecanoyl-[acyl-carrier protein] + Nicotinamide adenine dinucleotide phosphate | cytosol | 2.3.1.86 | WP_009195336.1 or WP_009196827.1 or WP_083879798.1 | -
3-hydroxyacyl-[acyl-carrier-protein] dehydratase (n-C14:0) | (R)-3-Hydroxytetradecanoyl-[acyl-carrier protein] → H2O + Trans-Tetradec-2-enoyl-[acyl-carrier protein] | cytosol | 4.2.1.59 | - | -
Enoyl-[acyl-carrier-protein] reductase (NADH) (n-C14:0) | H+ + Nicotinamide adenine dinucleotide - reduced + Trans-Tetradec-2-enoyl-[acyl-carrier protein] → Myristoyl-ACP (n-C14:0ACP) + Nicotinamide adenine dinucleotide | cytosol | 2.3.1.- | WP_009195101.1 | -
3-oxoacyl-[acyl-carrier-protein] synthase (n-C16:0) | H+ + Malonyl-[acyl-carrier protein] + Myristoyl-ACP (n-C14:0ACP) → 3-Oxohexadecanoyl-[acyl-carrier protein] + Acyl carrier protein + CO2 | cytosol | 2.3.1.86 | WP_009195175.1 or WP_009195536.1 or WP_009196163.1 or WP_009196358.1 | -
3-oxoacyl-[acyl-carrier-protein] reductase (n-C16:0) | 3-Oxohexadecanoyl-[acyl-carrier protein] + H+ + Nicotinamide adenine dinucleotide phosphate - reduced ⇌ R-3-hydroxypalmitoyl-[acyl-carrier protein] + Nicotinamide adenine dinucleotide phosphate | cytosol | 2.3.1.86 | WP_009195336.1 or WP_009196827.1 or WP_083879798.1 | -
3-hydroxyacyl-[acyl-carrier-protein] dehydratase (n-C16:0) | R-3-hydroxypalmitoyl-[acyl-carrier protein] → H2O + Trans-Hexadec-2-enoyl-[acyl-carrier protein] | cytosol | 4.2.1.59 | - | -
Enoyl-[acyl-carrier-protein] reductase (NADH) (n-C16:0) | H+ + Nicotinamide adenine dinucleotide - reduced + Trans-Hexadec-2-enoyl-[acyl-carrier protein] → Nicotinamide adenine dinucleotide + Palmitoyl-ACP (n-C16:0ACP) | cytosol | 1.3.1.9 | WP_009195101.1 | -
3-oxoacyl-[acyl-carrier-protein] synthase (n-C18:0) | H+ + Malonyl-[acyl-carrier protein] + Palmitoyl-ACP (n-C16:0ACP) → 3-Oxooctadecanoyl-[acyl-carrier protein] + Acyl carrier protein + CO2 | cytosol | 2.3.1.41 | WP_009195175.1 or WP_009195536.1 or WP_009196163.1 or WP_009196358.1 | -
3-oxoacyl-[acyl-carrier-protein] reductase (n-C18:0) | 3-Oxooctadecanoyl-[acyl-carrier protein] + H+ + Nicotinamide adenine dinucleotide phosphate - reduced ⇌ (R)-3-Hydroxyoctadecanoyl-[acyl-carrier protein] + Nicotinamide adenine dinucleotide phosphate | cytosol | 1.1.1.100 | WP_009195336.1 or WP_009196827.1 or WP_083879798.1 | -
3-hydroxyacyl-[acyl-carrier-protein] dehydratase (n-C18:0) | (R)-3-Hydroxyoctadecanoyl-[acyl-carrier protein] → H2O + Trans-octadec-2-enoyl-[acyl-carrier protein] | cytosol | 4.2.1.61 | - | -
Enoyl-[acyl-carrier-protein] reductase (NADH) (n-C18:0) | H+ + Nicotinamide adenine dinucleotide - reduced + Trans-octadec-2-enoyl-[acyl-carrier protein] → Nicotinamide adenine dinucleotide + Octadecanoyl-ACP (n-C18:0ACP) | cytosol | 1.3.1.9 | WP_009195101.1 | -
Enoyl-[acyl-carrier-protein] reductase (NADPH) (n-C18:0) | H+ + Nicotinamide adenine dinucleotide phosphate - reduced + Trans-octadec-2-enoyl-[acyl-carrier protein] → Nicotinamide adenine dinucleotide phosphate + Octadecanoyl-ACP (n-C18:0ACP) | cytosol | 1.3.1.10 | WP_009195101.1 | -
Acyl-[acyl-carrier-protein] synthetase (n-C14:0) | Acyl carrier protein + ATP + Tetradecanoate (n-C14:0) → AMP + Myristoyl-ACP (n-C14:0ACP) + Diphosphate | cytosol | 6.2.1.20 | - | -
Fatty-acyl-ACP hydrolase | H2O + Myristoyl-ACP (n-C14:0ACP) → Acyl carrier protein + H+ + Tetradecanoate (n-C14:0) | cytosol | 3.1.2.14 | WP_009193839.1 | -
Acyl-[acyl-carrier-protein] synthetase  (n-C16:0) | Acyl carrier protein + ATP + Hexadecanoate (n-C16:0) → AMP + Palmitoyl-ACP (n-C16:0ACP) + Diphosphate | cytosol | 6.2.1.20 | - | -
Fatty-acyl-ACP hydrolase | H2O + Palmitoyl-ACP (n-C16:0ACP) → Acyl carrier protein + H+ + Hexadecanoate (n-C16:0) | cytosol | 3.1.2.14 | WP_009193839.1 | -
Acyl-[acyl-carrier-protein] synthetase  (n-C16:1) | Acyl carrier protein + ATP + Hexadecenoate (n-C16:1) → AMP + Cis-hexadec-9-enoyl-[acyl-carrier protein] (n-C16:1) + Diphosphate | cytosol | - | - | -
3-oxoacyl-[acyl-carrier-protein] synthase (n-C18:1) | H+ + Cis-hexadec-9-enoyl-[acyl-carrier protein] (n-C16:1) + Malonyl-[acyl-carrier protein] → 3-oxo-cis-vacc-11-enoyl-[acyl-carrier protein] + Acyl carrier protein + CO2 | cytosol | 2.3.1.179 | WP_009195175.1 or WP_009195536.1 or WP_009196163.1 or WP_009196358.1 | -
3-oxoacyl-[acyl-carrier-protein] reductase (n-C18:1) | 3-oxo-cis-vacc-11-enoyl-[acyl-carrier protein] + H+ + Nicotinamide adenine dinucleotide phosphate - reduced → (R)-3-hydroxy-cis-vacc-11-enoyl-[acyl-carrier protein] + Nicotinamide adenine dinucleotide phosphate | cytosol | 1.1.1.100 | WP_009195336.1 or WP_009196827.1 or WP_083879798.1 | -
3-hydroxyacyl-[acyl-carrier-protein] dehydratase (n-C18:1) | (R)-3-hydroxy-cis-vacc-11-enoyl-[acyl-carrier protein] → H2O + Trans-3-cis-11-vacceoyl-[acyl-carrier protein] | cytosol | 4.2.1.61 | - | -
Enoyl-[acyl-carrier-protein] reductase (NADH) (n-C18:1) | H+ + Nicotinamide adenine dinucleotide - reduced + Trans-3-cis-11-vacceoyl-[acyl-carrier protein] → Nicotinamide adenine dinucleotide + Cis-octadec-11-enoyl-[acyl-carrier protein] (n-C18:1) | cytosol | 1.3.1.9 | WP_009195101.1 | -
Enoyl-[acyl-carrier-protein] reductase (NADPH) (n-C18:1) | H+ + Nicotinamide adenine dinucleotide phosphate - reduced + Trans-3-cis-11-vacceoyl-[acyl-carrier protein] → Nicotinamide adenine dinucleotide phosphate + Cis-octadec-11-enoyl-[acyl-carrier protein] (n-C18:1) | cytosol | 1.3.1.10 | WP_009195101.1 | -
Acyl-[acyl-carrier-protein] synthetase  (n-C18:0) | Acyl carrier protein + ATP + Octadecanoate (n-C18:0) → AMP + Octadecanoyl-ACP (n-C18:0ACP) + Diphosphate | cytosol | 6.2.1.20 | - | -
Acyl-[acyl-carrier-protein] synthetase  (n-C10:0) | Acyl carrier protein + ATP + Decanoate (n-C10:0) → AMP + Decanoyl-ACP (n-C10:0ACP) + Diphosphate | cytosol | 6.2.1.20 | - | -
Acyl-[acyl-carrier-protein] synthetase  (n-C8:0) | Acyl carrier protein + ATP + Octanoate (n-C8:0) → AMP + Octanoyl-ACP (n-C8:0ACP) + Diphosphate | cytosol | 6.2.1. | - | -
Fatty-acyl-ACP hydrolase | H2O + Octanoyl-ACP (n-C8:0ACP) → Acyl carrier protein + H+ + Octanoate (n-C8:0) | cytosol | 3.1.2.21 | WP_009193839.1 | -
Fatty-acyl-ACP hydrolase | H2O + Cis-hexadec-9-enoyl-[acyl-carrier protein] (n-C16:1) → Acyl carrier protein + H+ + Hexadecenoate (n-C16:1) | cytosol | 3.1.2.14 | WP_009193839.1 | -
Enoyl-[acyl-carrier-protein] reductase (NADPH) (n-C16:0) | H+ + Nicotinamide adenine dinucleotide phosphate - reduced + Trans-Hexadec-2-enoyl-[acyl-carrier protein] → Nicotinamide adenine dinucleotide phosphate + Palmitoyl-ACP (n-C16:0ACP) | cytosol | 1.3.1.10 | WP_009195101.1 | -
Enoyl-[acyl-carrier-protein] reductase (NADPH) (n-C14:0) | H+ + Nicotinamide adenine dinucleotide phosphate - reduced + Trans-Tetradec-2-enoyl-[acyl-carrier protein] → Myristoyl-ACP (n-C14:0ACP) + Nicotinamide adenine dinucleotide phosphate | cytosol | 2.3.1.86 | WP_009195101.1 | -
Fatty-acyl-ACP hydrolase | Dodecanoyl-ACP (n-C12:0ACP) + H2O → Acyl carrier protein + Dodecanoate (n-C12:0) + H+ | cytosol | 3.1.2.21 | WP_009193839.1 | -
Enoyl-[acyl-carrier-protein] reductase (NADPH) (n-C12:0) | H+ + Nicotinamide adenine dinucleotide phosphate - reduced + Trans-Dodec-2-enoyl-[acyl-carrier protein] → Dodecanoyl-ACP (n-C12:0ACP) + Nicotinamide adenine dinucleotide phosphate | cytosol | 2.3.1.86 | WP_009195101.1 | -
Enoyl-[acyl-carrier-protein] reductase (NADPH) (n-C10:0) | H+ + Nicotinamide adenine dinucleotide phosphate - reduced + Trans-Dec-2-enoyl-[acyl-carrier protein] → Decanoyl-ACP (n-C10:0ACP) + Nicotinamide adenine dinucleotide phosphate | cytosol | 2.3.1.86 | WP_009195101.1 | -
Trans-2-decenoyl-ACP isomerase | Trans-Dec-2-enoyl-[acyl-carrier protein] ⇌ Cis-dec-3-enoyl-[acyl-carrier protein] (n-C10:1) | cytosol | - | - | -
3-oxoacyl-[acyl-carrier-protein] synthase (n-C12:1) | Cis-dec-3-enoyl-[acyl-carrier protein] (n-C10:1) + H+ + Malonyl-[acyl-carrier protein] → 3-oxo-cis-dodec-5-enoyl-[acyl-carrier protein] + Acyl carrier protein + CO2 | cytosol | 2.3.1.41 | WP_009195175.1 or WP_009195536.1 or WP_009196163.1 or WP_009196358.1 | -
3-oxoacyl-[acyl-carrier-protein] reductase (n-C12:1) | 3-oxo-cis-dodec-5-enoyl-[acyl-carrier protein] + H+ + Nicotinamide adenine dinucleotide phosphate - reduced → (R)-3-hydroxy-cis-dodec-5-enoyl-[acyl-carrier protein] + Nicotinamide adenine dinucleotide phosphate | cytosol | 1.1.1.100 | WP_009195336.1 or WP_009196827.1 or WP_083879798.1 | -
3-hydroxyacyl-[acyl-carrier-protein] dehydratase (n-C12:1) | (R)-3-hydroxy-cis-dodec-5-enoyl-[acyl-carrier protein] → H2O + Trans-3-cis-5-dodecenoyl-[acyl-carrier protein] | cytosol | 4.2.1.61 | - | -
Enoyl-[acyl-carrier-protein] reductase (NADH) (n-C12:1) | H+ + Nicotinamide adenine dinucleotide - reduced + Trans-3-cis-5-dodecenoyl-[acyl-carrier protein] → Cis-dodec-5-enoyl-[acyl-carrier protein] (n-C12:1) + Nicotinamide adenine dinucleotide | cytosol | 1.3.1.9 | WP_009195101.1 | -
3-oxoacyl-[acyl-carrier-protein] synthase (n-C14:1) | Cis-dodec-5-enoyl-[acyl-carrier protein] (n-C12:1) + H+ + Malonyl-[acyl-carrier protein] → 3-oxo-cis-myristol-7-eoyl-[acyl-carrier protein] + Acyl carrier protein + CO2 | cytosol | 2.3.1.41 | WP_009195175.1 or WP_009195536.1 or WP_009196163.1 or WP_009196358.1 | -
3-oxoacyl-[acyl-carrier-protein] reductase (n-C14:1) | 3-oxo-cis-myristol-7-eoyl-[acyl-carrier protein] + H+ + Nicotinamide adenine dinucleotide phosphate - reduced → (R)-3-hydroxy-cis-myristol-7-eoyl-[acyl-carrier protein] + Nicotinamide adenine dinucleotide phosphate | cytosol | 1.1.1.100 | WP_009195336.1 or WP_009196827.1 or WP_083879798.1 | -
3-hydroxyacyl-[acyl-carrier-protein] dehydratase (n-C14:1) | (R)-3-hydroxy-cis-myristol-7-eoyl-[acyl-carrier protein] → H2O + Trans-3-cis-7-myristoleoyl-[acyl-carrier protein] | cytosol | 4.2.1.61 | - | -
Enoyl-[acyl-carrier-protein] reductase (NADH) (n-C14:1) | H+ + Nicotinamide adenine dinucleotide - reduced + Trans-3-cis-7-myristoleoyl-[acyl-carrier protein] → Nicotinamide adenine dinucleotide + Cis-tetradec-7-enoyl-[acyl-carrier protein] (n-C14:1) | cytosol | 1.3.1.9 | WP_009195101.1 | -
3-oxoacyl-[acyl-carrier-protein] synthase (n-C16:1) | H+ + Malonyl-[acyl-carrier protein] + Cis-tetradec-7-enoyl-[acyl-carrier protein] (n-C14:1) → 3-oxo-cis-palm-9-eoyl-[acyl-carrier protein] + Acyl carrier protein + CO2 | cytosol | 2.3.1.41 | WP_009195175.1 or WP_009195536.1 or WP_009196163.1 or WP_009196358.1 | -
3-oxoacyl-[acyl-carrier-protein] reductase (n-C16:1) | 3-oxo-cis-palm-9-eoyl-[acyl-carrier protein] + H+ + Nicotinamide adenine dinucleotide phosphate - reduced → (R)-3-hydroxy-cis-palm-9-eoyl-[acyl-carrier protein] + Nicotinamide adenine dinucleotide phosphate | cytosol | 1.1.1.100 | WP_009195336.1 or WP_009196827.1 or WP_083879798.1 | -
3-hydroxyacyl-[acyl-carrier-protein] dehydratase (n-C16:1) | (R)-3-hydroxy-cis-palm-9-eoyl-[acyl-carrier protein] → H2O + Trans-3-cis-9-palmitoleoyl-[acyl-carrier protein] | cytosol | 4.2.1.61 | - | -
Enoyl-[acyl-carrier-protein] reductase (NADH) (n-C16:1) | H+ + Nicotinamide adenine dinucleotide - reduced + Trans-3-cis-9-palmitoleoyl-[acyl-carrier protein] → Cis-hexadec-9-enoyl-[acyl-carrier protein] (n-C16:1) + Nicotinamide adenine dinucleotide | cytosol | 1.3.1.9 | WP_009195101.1 | -
Enoyl-[acyl-carrier-protein] reductase (NADPH) (n-C16:1) | H+ + Nicotinamide adenine dinucleotide phosphate - reduced + Trans-3-cis-9-palmitoleoyl-[acyl-carrier protein] → Cis-hexadec-9-enoyl-[acyl-carrier protein] (n-C16:1) + Nicotinamide adenine dinucleotide phosphate | cytosol | 1.3.1.10 | WP_009195101.1 | -
Fatty-acyl-ACP hydrolase | H2O + Cis-tetradec-7-enoyl-[acyl-carrier protein] (n-C14:1) → Acyl carrier protein + H+ + Tetradecenoate (n-C14:1) | cytosol | 3.1.2.14 | WP_009193839.1 | -
Enoyl-[acyl-carrier-protein] reductase (NADPH) (n-C14:1) | H+ + Nicotinamide adenine dinucleotide phosphate - reduced + Trans-3-cis-7-myristoleoyl-[acyl-carrier protein] → Nicotinamide adenine dinucleotide phosphate + Cis-tetradec-7-enoyl-[acyl-carrier protein] (n-C14:1) | cytosol | 1.3.1.10 | WP_009195101.1 | -
Enoyl-[acyl-carrier-protein] reductase (NADPH) (n-C12:1) | H+ + Nicotinamide adenine dinucleotide phosphate - reduced + Trans-3-cis-5-dodecenoyl-[acyl-carrier protein] → Cis-dodec-5-enoyl-[acyl-carrier protein] (n-C12:1) + Nicotinamide adenine dinucleotide phosphate | cytosol | 1.3.1.10 | WP_009195101.1 | -
Enoyl-[acyl-carrier-protein] reductase (NADPH) (n-C8:0) | H+ + Nicotinamide adenine dinucleotide phosphate - reduced + Trans-Oct-2-enoyl-[acyl-carrier protein] → Nicotinamide adenine dinucleotide phosphate + Octanoyl-ACP (n-C8:0ACP) | cytosol | 2.3.1.86 | WP_009195101.1 | -
Enoyl-[acyl-carrier-protein] reductase (NADPH) (n-C6:0) | H+ + Nicotinamide adenine dinucleotide phosphate - reduced + Trans-Hex-2-enoyl-[acyl-carrier protein] → Hexanoyl-ACP (n-C6:0ACP) + Nicotinamide adenine dinucleotide phosphate | cytosol | 2.3.1.86 | WP_009195101.1 | -
Enoyl-[acyl-carrier-protein] reductase (NADPH) (n-C4:0) | But-2-enoyl-[acyl-carrier protein] + H+ + Nicotinamide adenine dinucleotide phosphate - reduced → Butyryl-ACP (n-C4:0ACP) + Nicotinamide adenine dinucleotide phosphate | cytosol | 2.3.1.86 | WP_009195101.1 | -
Ethanolamine ammonia-lyase | Ethanolamine → Acetaldehyde + Ammonium | cytosol | 4.3.1.7 | - | -
Fatty-acid-CoA ligase (decanoate transport via vectoral Co-A coupling) | ATP [cytosol] + Coenzyme A [cytosol] + Decanoate (n-C10:0) [periplasm] + H+ [periplasm] → AMP [cytosol] + Decanoyl-CoA (n-C10:0CoA) [cytosol] + H+ [cytosol] + Diphosphate [cytosol] | several | - | WP_009194362.1 | -
Fatty-acid-CoA thioesterase (decanoate) | Decanoyl-CoA (n-C10:0CoA) + H2O → Coenzyme A + Decanoate (n-C10:0) + H+ | cytosol | 3.1.2.2 | - | -
Fatty-acid-CoA ligase (dodecanoate transport via vectoral Co-A coupling) | ATP [cytosol] + Coenzyme A [cytosol] + Dodecanoate (n-C12:0) [periplasm] + H+ [periplasm] → AMP [cytosol] + Dodecanoyl-CoA (n-C12:0CoA) [cytosol] + H+ [cytosol] + Diphosphate [cytosol] | several | - | WP_009194362.1 | -
Fatty-acid-CoA ligase (tetradecanoate transport via vectoral Co-A coupling) | ATP [cytosol] + Coenzyme A [cytosol] + H+ [periplasm] + Tetradecanoate (n-C14:0) [periplasm] → AMP [cytosol] + H+ [cytosol] + Diphosphate [cytosol] + Tetradecanoyl-CoA (n-C14:0CoA) [cytosol] | several | - | WP_009194362.1 | -
Fatty-acid-CoA thioesterase (tetradecanoate) | H2O + Tetradecanoyl-CoA (n-C14:0CoA) → Coenzyme A + H+ + Tetradecanoate (n-C14:0) | cytosol | 3.1.2.2 | WP_009196862.1 | -
Fatty-acid-CoA ligase (tetradecenoate transport via vectoral Co-A coupling) | ATP [cytosol] + Coenzyme A [cytosol] + H+ [periplasm] + Tetradecenoate (n-C14:1) [periplasm] → AMP [cytosol] + H+ [cytosol] + Diphosphate [cytosol] + Tetradecenoyl-CoA (n-C14:1CoA) [cytosol] | several | - | WP_009194362.1 | -
Fatty-acid-CoA ligase (hexadecanoate transport via vectoral Co-A coupling) | ATP [cytosol] + Coenzyme A [cytosol] + H+ [periplasm] + Hexadecanoate (n-C16:0) [periplasm] → AMP [cytosol] + H+ [cytosol] + Palmitoyl-CoA (n-C16:0CoA) [cytosol] + Diphosphate [cytosol] | several | - | WP_009194362.1 | -
Fatty-acid-CoA thioesterase (hexadecanoate) | H2O + Palmitoyl-CoA (n-C16:0CoA) → Coenzyme A + H+ + Hexadecanoate (n-C16:0) | cytosol | 3.1.2.22 | WP_009196862.1 | -
Fatty-acid-CoA ligase (hexadecenoate transport via vectoral Co-A coupling) | ATP [cytosol] + Coenzyme A [cytosol] + H+ [periplasm] + Hexadecenoate (n-C16:1) [periplasm] → AMP [cytosol] + H+ [cytosol] + Hexadecenoyl-CoA (n-C16:1CoA) [cytosol] + Diphosphate [cytosol] | several | - | WP_009194362.1 | -
Fatty-acid-CoA thioesterase (hexadecenoate) | H2O + Hexadecenoyl-CoA (n-C16:1CoA) → Coenzyme A + H+ + Hexadecenoate (n-C16:1) | cytosol | - | WP_009196862.1 | -
Fatty-acid-CoA ligase (octadecanoate transport via vectoral Co-A coupling) | ATP [cytosol] + Coenzyme A [cytosol] + H+ [periplasm] + Octadecanoate (n-C18:0) [periplasm] → AMP [cytosol] + H+ [cytosol] + Diphosphate [cytosol] + Stearoyl-CoA (n-C18:0CoA) [cytosol] | several | - | WP_009194362.1 | -
Fatty-acid-CoA thioesterase (octadecanoate) | H2O + Stearoyl-CoA (n-C18:0CoA) → Coenzyme A + H+ + Octadecanoate (n-C18:0) | cytosol | 3.1.2.2 | - | -
Fatty-acid-CoA ligase (octadecenoate transport via vectoral Co-A coupling) | ATP [cytosol] + Coenzyme A [cytosol] + H+ [periplasm] + Octadecenoate (n-C18:1) [periplasm] → AMP [cytosol] + H+ [cytosol] + Octadecenoyl-CoA (n-C18:1CoA) [cytosol] + Diphosphate [cytosol] | several | - | WP_009194362.1 | -
Fatty-acid-CoA ligase (hexanoate transport via vectoral Co-A coupling) | ATP [cytosol] + Coenzyme A [cytosol] + H+ [periplasm] + Hexanoate (n-C6:0) [periplasm] → AMP [cytosol] + H+ [cytosol] + Hexanoyl-CoA (n-C6:0CoA) [cytosol] + Diphosphate [cytosol] | several | - | WP_009194362.1 | -
Fatty-acid-CoA ligase (octanoate transport via vectoral Co-A coupling) | ATP [cytosol] + Coenzyme A [cytosol] + H+ [periplasm] + Octanoate (n-C8:0) [periplasm] → AMP [cytosol] + H+ [cytosol] + Octanoyl-CoA (n-C8:0CoA) [cytosol] + Diphosphate [cytosol] | several | - | WP_009194362.1 | -
Glucosamine-1-phosphate N-acetyltransferase | Acetyl-CoA + D-Glucosamine 1-phosphate → N-Acetyl-D-glucosamine 1-phosphate + Coenzyme A + H+ | cytosol | 2.3.1.157 | WP_009194009.1 | -
UDP-N-acetylglucosamine diphosphorylase | N-Acetyl-D-glucosamine 1-phosphate + H+ + UTP → Diphosphate + UDP-N-acetyl-D-glucosamine | cytosol | 2.7.7.23 | WP_009194009.1 | -
UDP-N-acetylglucosamine:undecaprenylphosphate N-acetylglucosamine -1-phosphate transferase | UDP-N-acetyl-D-glucosamine + Undecaprenyl phosphate → UMP + Undecaprenyl diphospho N-acetyl-glucosamine | cytosol | - | WP_009194432.1 | -
UDP-N-acetylglucosamine 1-carboxyvinyltransferase | Phosphoenolpyruvate + UDP-N-acetyl-D-glucosamine → Phosphate + UDP-N-acetyl-3-O-(1-carboxyvinyl)-D-glucosamine | cytosol | 2.5.1.7 | WP_009197298.1 | -
UDP-N-acetylenolpyruvoylglucosamine reductase | H+ + Nicotinamide adenine dinucleotide phosphate - reduced + UDP-N-acetyl-3-O-(1-carboxyvinyl)-D-glucosamine → Nicotinamide adenine dinucleotide phosphate + UDP-N-acetylmuramate | cytosol | 1.3.1.98 | WP_009194791.1 | -
UDP-N-acetylmuramoyl-L-alanine synthetase | L-Alanine + ATP + UDP-N-acetylmuramate → ADP + H+ + Phosphate + UDP-N-acetylmuramoyl-L-alanine | cytosol | 6.3.2.8 | WP_009194713.1 | -
UDP-N-acetylmuramoyl-L-alanyl-D-glutamate synthetase | ATP + D-Glutamate + UDP-N-acetylmuramoyl-L-alanine → ADP + H+ + Phosphate + UDP-N-acetylmuramoyl-L-alanyl-D-glutamate | cytosol | 6.3.2.9 | WP_009194709.1 | -
UDP-N-acetylmuramoyl-L-alanyl-D-glutamyl-meso-2,6-diaminopimelate synthetase | Meso-2,6-Diaminoheptanedioate + ATP + UDP-N-acetylmuramoyl-L-alanyl-D-glutamate → ADP + H+ + Phosphate + UDP-N-acetylmuramoyl-L-alanyl-D-gamma-glutamyl-meso-2,6-diaminopimelate | cytosol | 6.3.2.13 | WP_009194707.1 | -
UDP-N-acetylmuramoyl-L-alanyl-D-glutamyl-meso-2,6-diaminopimeloyl-D-alanyl-D-alanine synthetase | D-Alanyl-D-alanine + ATP + UDP-N-acetylmuramoyl-L-alanyl-D-gamma-glutamyl-meso-2,6-diaminopimelate → ADP + H+ + Phosphate + UDP-N-acetylmuramoyl-L-alanyl-D-glutamyl-meso-2,6-diaminopimeloyl-D-alanyl-D-alanine | cytosol | 6.3.2.10 | WP_009196539.1 | -
Phospho-N-acetylmuramoyl-pentapeptide-transferase (meso-2,6-diaminopimelate) | Undecaprenyl phosphate + UDP-N-acetylmuramoyl-L-alanyl-D-glutamyl-meso-2,6-diaminopimeloyl-D-alanyl-D-alanine → Undecaprenyl-diphospho-N-acetylmuramoyl-L-alanyl-D-glutamyl-meso-2,6-diaminopimeloyl-D-alanyl-D-alanine + UMP | cytosol | 2.7.8.13 | WP_009194708.1 | -
UDP-N-acetylglucosamine-N-acetylmuramyl-(pentapeptide)pyrophosphoryl-undecaprenol N-acetylglucosamine transferase | UDP-N-acetyl-D-glucosamine + Undecaprenyl-diphospho-N-acetylmuramoyl-L-alanyl-D-glutamyl-meso-2,6-diaminopimeloyl-D-alanyl-D-alanine → H+ + Undecaprenyl-diphospho-N-acetylmuramoyl-(N-acetylglucosamine)-L-ala-D-glu-meso-2,6-diaminopimeloyl-D-ala-D-ala + UDP | cytosol | 2.4.1.227 | WP_040396379.1 | -
Glucose-1-phosphate thymidylyltransferase | DTTP + D-Glucose 1-phosphate + H+ → DTDPglucose + Diphosphate | cytosol | 2.7.7.24 | WP_009194524.1 or WP_009197265.1 | -
DTDPglucose 4,6-dehydratase | DTDPglucose → DTDP-4-dehydro-6-deoxy-D-glucose + H2O | cytosol | 4.2.1.46 | WP_009194507.1 or WP_009194522.1 or WP_009194525.1 | -
DTDP-4-dehydrorhamnose 3,5-epimerase | DTDP-4-dehydro-6-deoxy-D-glucose → DTDP-4-dehydro-6-deoxy-L-mannose | cytosol | 5.1.3.13 | WP_009195442.1 | -
DTDP-4-dehydrorhamnose reductase | DTDP-4-dehydro-6-deoxy-L-mannose + H+ + Nicotinamide adenine dinucleotide phosphate - reduced → DTDP-L-rhamnose + Nicotinamide adenine dinucleotide phosphate | cytosol | 1.1.1.133 | WP_009194017.1 or WP_009195125.1 | -
UTP-glucose-1-phosphate uridylyltransferase (irreversible) | D-Glucose 1-phosphate + H+ + UTP → Diphosphate + UDPglucose | cytosol | 2.7.7.9 | WP_009193936.1 | -
UDPglucose 6-dehydrogenase | H2O + 2 Nicotinamide adenine dinucleotide + UDPglucose → 3 H+ + 2 Nicotinamide adenine dinucleotide - reduced + UDP-D-glucuronate | cytosol | 1.1.1.22 | WP_009194504.1 | -
Glutamine-fructose-6-phosphate transaminase | D-Fructose 6-phosphate + L-Glutamine → D-Glucosamine 6-phosphate + L-Glutamate | cytosol | 2.6.1.16 | WP_009194384.1 | -
Phosphoglucosamine mutase | D-Glucosamine 1-phosphate ⇌ D-Glucosamine 6-phosphate | cytosol | 5.4.2.10 | - | -
Glutamate racemase | D-Glutamate ⇌ L-Glutamate | cytosol | 5.1.1.3 | WP_009194268.1 | -
Myo-inositol 1-phosphatase | H2O + 1D-myo-Inositol 1-phosphate → Myo-Inositol + Phosphate | cytosol | 3.1.3.25 | WP_009194512.1 | -
Undecaprenyl-diphosphatase | H2O + Undecaprenyl diphosphate → H+ + Phosphate + Undecaprenyl phosphate | cytosol | - | WP_009196866.1 or WP_009197205.1 | -
Undecaprenyl phosphate 4-amino-4-deoxy L-arabinose synthase | Undecaprenyl phosphate + Uridine 5''-diphospho-{beta}-4-deoxy-4-amino-L-arabinose → Undecaprenyl phosphate-4-amino-4-deoxy-L-arabinose + UDP | cytosol | - | WP_009193961.1 | -
Undecaprenyl-diphosphatase (periplasm) | H2O + Undecaprenyl diphosphate → H+ + Phosphate + Undecaprenyl phosphate | extracellular space | - | WP_009197205.1 | -
Undecaprenyl-diphosphatase (periplasm) | H2O + Undecaprenyl diphosphate → H+ + Phosphate + Undecaprenyl phosphate | periplasm | - | WP_009196866.1 or WP_009197205.1 | -
UDPgalactopyranose mutase | UDPgalactose → UDP-D-galacto-1,4-furanose | cytosol | 5.4.99.9 | WP_009195123.1 | -
GDP-mannose phyrophosphatase | GDP-D-mannose + H2O → GMP + 2 H+ + D-Mannose 1-phosphate | cytosol | 3.6.1.21 | WP_009196532.1 | -
Mannose-1-phosphate guanylyltransferase (GDP) | GDP + H+ + D-Mannose 1-phosphate → GDP-D-mannose + Phosphate | cytosol | 2.7.7.22 | WP_009193970.1 or WP_009197295.1 | -

Subsystem: Cell Envelope Biosynthesis